Homologous recombination - Desulfolutivibrio sulfoxidireducens
KEGG pathway dsx03440
Organism: Desulfolutivibrio sulfoxidireducens (Prokaryotes > Bacteria > Thermodesulfobacteriota > Desulfolutivibrio)
The steps and any description are KEGG's general ones. This genome's genes are matched to them by orthology.
Class: Genetic Information Processing > Replication and repair

Genes
recJ (GD604_03865): single-stranded-DNA-specific exonuclease RecJ [K07462; EC 3.1.-.-]
ssb (GD604_05615): single-stranded DNA-binding protein [K03111]
GD604_07975: DNA repair protein RecO [K03584]
recR (GD604_11680): recombination protein RecR [K06187]
recA (GD604_01940): recombinase RecA [K03553]
ruvA (GD604_09705): Holliday junction branch migration protein RuvA [K03550]
ruvB (GD604_09700): Holliday junction branch migration DNA helicase RuvB [K03551; EC 5.6.2.4]
ruvC (GD604_09710): crossover junction endodeoxyribonuclease RuvC [K01159; EC 3.1.21.10]
GD604_11670: ATP-dependent RecD-like DNA helicase [K03581; EC 3.1.11.5]
dnaE (GD604_11745): DNA polymerase III subunit alpha [K02337; EC 2.7.7.7]
GD604_00010: DNA polymerase III subunit beta [K02338; EC 2.7.7.7]
dnaX (GD604_11690): DNA polymerase III subunit gamma/tau [K02343; EC 2.7.7.7]
GD604_15250: DNA polymerase III subunit delta [K02340; EC 2.7.7.7]
GD604_17595: DNA polymerase III subunit delta' [K02341; EC 2.7.7.7]
GD604_08600: 3'-5' exonuclease [K02342; EC 2.7.7.7]
priA (GD604_12925): primosomal protein N' [K04066; EC 5.6.2.4]
